L-leucine biosynthesis in Blautia argi

Class: Amino-acid biosynthesis. Proteins placed by automatic annotation (unreviewed entries).

Sub-pathway: L-leucine from 3-methyl-2-oxobutanoate
Step 1 of 4: 2-isopropylmalate synthase (EC 2.3.3.13). Genes: leuA (DQQ01_08135, A0A2Z4UAQ4)
  3-methyl-2-oxobutanoate + acetyl-CoA + H2O = (2S)-2-isopropylmalate + CoA + H(+) [RHEA:21524]
Step 2 of 4: 3-isopropylmalate dehydratase (EC 4.2.1.33). Genes: leuC (DQQ01_08100, A0A2Z4UAN9), leuD (DQQ01_08105, A0A2Z4UAR9)
  (2R,3S)-3-isopropylmalate = (2S)-2-isopropylmalate [RHEA:32287]
Step 3 of 4: 3-isopropylmalate dehydrogenase (EC 1.1.1.85). Genes: leuB (DQQ01_06360, A0A2Z4U9V4)
  (2R,3S)-3-isopropylmalate + NAD(+) = 4-methyl-2-oxopentanoate + CO2 + NADH [RHEA:32271]
Step 4 of 4: branched-chain-amino-acid transaminase (EC 2.6.1.42). Genes: DQQ01_11985 (A0A2Z4UD03)
  L-valine + 2-oxoglutarate = 3-methyl-2-oxobutanoate + L-glutamate [RHEA:24813]
  L-leucine + 2-oxoglutarate = 4-methyl-2-oxopentanoate + L-glutamate [RHEA:18321]
  L-isoleucine + 2-oxoglutarate = (S)-3-methyl-2-oxopentanoate + L-glutamate [RHEA:24801]
